Menaquinone biosynthesis in Streptomyces globosus

Class: Quinol/quinone metabolism. Proteins placed by automatic annotation (unreviewed entries).

Sub-pathway: menaquinol from 1,4-dihydroxy-2-naphthoate
Step 2 of 2: demethylmenaquinone methyltransferase (EC 2.1.1.163). Genes: menG (C0216_02450, A0A344TUX6)
  a 2-demethylmenaquinol + S-adenosyl-L-methionine = a menaquinol + S-adenosyl-L-homocysteine + H(+) [RHEA:42640]

Not placed at a step:
Member: futalosine hydrolase (EC 3.2.2.26). Genes: mqnB (C0216_28645, A0A344U7J7)
  futalosine + H2O = dehypoxanthine futalosine + hypoxanthine [RHEA:25904]
Member: aminodeoxyfutalosine synthase (EC 2.5.1.120). Genes: mqnE (C0216_02340, A0A344TUV9)
  3-[(1-carboxyvinyl)-oxy]benzoate + S-adenosyl-L-methionine + H2O = 6-amino-6-deoxyfutalosine + hydrogencarbonate + L-methionine + H(+) [RHEA:33075]
Member: cyclic dehypoxanthinyl futalosine synthase (EC 1.21.98.1). Genes: mqnC (C0216_02430, A0A344TUX3)
  dehypoxanthine futalosine + S-adenosyl-L-methionine = cyclic dehypoxanthinylfutalosinate + 5'-deoxyadenosine + L-methionine + H(+) [RHEA:33083]
Member: 5,8-dihydroxy-2-naphthoate synthase (EC 4.1.99.29). Genes: mqnD (C0216_28650, A0A344U7J8)
  cyclic dehypoxanthinylfutalosinate = 1,4-dihydroxy-6-naphthoate + dihydroxyacetone [RHEA:33087]
Member: chorismate dehydratase (EC 4.2.1.151). Genes: mqnA (C0216_02420, A0A344TUX1)
  chorismate = 3-[(1-carboxyvinyl)-oxy]benzoate + H2O [RHEA:40051]
